Nitrate reduction (assimilation) in Pseudomonas japonica

Class: Nitrogen metabolism. Proteins placed by automatic annotation (unreviewed entries).

Other members. Genes: SAMN05444352_115125 (A0A239HL28)
